FMN biosynthesis in Sporisorium scitamineum

Class: Cofactor biosynthesis. Proteins placed by automatic annotation (unreviewed entries).

Other members. Genes: SSCI41490.1 (A0A0F7S8Z1)
